N(7)-methylguanine-tRNA biosynthesis in Buttiauxella izardii

Class: tRNA modification. Proteins placed by automatic annotation (unreviewed entries).

Member: tRNA (guanine(46)-N(7))-methyltransferase (EC 2.1.1.33). Genes: trmB (D6029_01415, A0A3A5JZ83)
  guanosine(46) in tRNA + S-adenosyl-L-methionine = N(7)-methylguanosine(46) in tRNA + S-adenosyl-L-homocysteine [RHEA:42708]
